One subsystem of 16bestgem Fragilariopsis cylindrus, a genome-scale metabolic model of Fragilariopsis cylindrus: 12 reactions and 62 genes.

- β-D-fructofuranose 1,6-bisphosphate <=> D-glyceraldehyde 3-phosphate + glycerone phosphate in the cytosol. fructose-bisphosphate aldolase, class I, encoded by (FRACYDRAFT_178393) or (FRACYDRAFT_179823) or (FRACYDRAFT_182808) or (FRACYDRAFT_264173) or (FRACYDRAFT_234510) or (FRACYDRAFT_185896 and FRACYDRAFT_152210) or (FRACYDRAFT_258994) or (FRACYDRAFT_236174) or (FRACYDRAFT_191311) or (FRACYDRAFT_206976) or (FRACYDRAFT_258994 and FRACYDRAFT_206976 and FRACYDRAFT_269285) or (FRACYDRAFT_269285) or (FRACYDRAFT_184973) or (FRACYDRAFT_143939).
- D-glyceraldehyde 3-phosphate <=> glycerone phosphate in the cytosol. Triosephosphate isomerase, encoded by (FRACYDRAFT_170563) or (FRACYDRAFT_275634) or (FRACYDRAFT_274452) or (FRACYDRAFT_191478 and FRACYDRAFT_232011 and FRACYDRAFT_269372) or (FRACYDRAFT_269372) or (FRACYDRAFT_191478) or (FRACYDRAFT_232011) or (FRACYDRAFT_210020) or (FRACYDRAFT_191478 and FRACYDRAFT_232011) or (FRACYDRAFT_240596).
- D-sedoheptulose 7-phosphate + D-glyceraldehyde 3-phosphate <=> D-ribose 5-phosphate + D-xylulose 5-phosphate in the cytosol. transketolase, encoded by (FRACYDRAFT_206899) or (FRACYDRAFT_259678) or (FRACYDRAFT_206407) or (FRACYDRAFT_247629) or (FRACYDRAFT_263399).
- D-ribose 5-phosphate <=> D-ribulose 5-phosphate in the cytosol. ribose 5-phosphate isomerase, encoded by (FRACYDRAFT_276792) or (FRACYDRAFT_207790) or (FRACYDRAFT_274749).
- D-ribulose 5-phosphate <=> D-xylulose 5-phosphate in the cytosol. Ribulose-phosphate 3-epimerase, encoded by (FRACYDRAFT_259733) or (FRACYDRAFT_185794) or (FRACYDRAFT_254523) or (FRACYDRAFT_224823 and FRACYDRAFT_254523 and FRACYDRAFT_259733) or (FRACYDRAFT_224823).
- D-erythrose 4-phosphate + D-xylulose 5-phosphate <=> β-D-fructofuranose 6-phosphate + D-glyceraldehyde 3-phosphate in the cytosol. transketolase, encoded by (FRACYDRAFT_259678) or (FRACYDRAFT_206899) or (FRACYDRAFT_247629) or (FRACYDRAFT_206407) or (FRACYDRAFT_263399).
- D-sedoheptulose 7-phosphate + D-glyceraldehyde 3-phosphate <=> D-erythrose 4-phosphate + β-D-fructofuranose 6-phosphate in the cytosol. transaldolase, encoded by (FRACYDRAFT_207931) or (FRACYDRAFT_216674) or (FRACYDRAFT_216674 and FRACYDRAFT_207931).
- D-glyceraldehyde 3-phosphate + phosphate + NAD+ <=> H+ + 3-phospho-D-glyceroyl phosphate + NADH in the cytosol. D-Glyceraldehyde-3-phosphate:NAD+ oxidoreductase(phosphorylating), encoded by (FRACYDRAFT_275634) or (FRACYDRAFT_209715) or (FRACYDRAFT_270428 and FRACYDRAFT_173478 and FRACYDRAFT_222778) or (FRACYDRAFT_275635) or (FRACYDRAFT_269867) or (FRACYDRAFT_170132) or (FRACYDRAFT_191478) or (FRACYDRAFT_191478 and FRACYDRAFT_232011 and FRACYDRAFT_269372) or (FRACYDRAFT_275634 and FRACYDRAFT_275635) or (FRACYDRAFT_274452).
- 3-phospho-D-glycerate + ATP <=> 3-phospho-D-glyceroyl phosphate + ADP in the cytosol. phosphoglycerate kinase precursor, encoded by (FRACYDRAFT_209933 and FRACYDRAFT_208673) or (FRACYDRAFT_210020) or (FRACYDRAFT_180590) or (FRACYDRAFT_261662) or (FRACYDRAFT_151939) or (FRACYDRAFT_209502) or (FRACYDRAFT_212175) or (FRACYDRAFT_173652).
- formaldehyde + D-xylulose 5-phosphate => D-glyceraldehyde 3-phosphate + dihydroxyacetone in the cytosol. D-Xylulose-5-phosphate:formaldehyde glycolaldehydetransferase, encoded by FRACYDRAFT_152186.
- dihydroxyacetone + ATP => H+ + glycerone phosphate + ADP in the cytosol. ATP:glycerone phosphotransferase, encoded by FRACYDRAFT_186201.
- β-D-fructofuranose 1,6-bisphosphate + H2O => phosphate + β-D-fructofuranose 6-phosphate in the cytosol. putative fructose-1,6-bisphosphatase, encoded by (FRACYDRAFT_195411 and FRACYDRAFT_277414) or (FRACYDRAFT_170890) or (FRACYDRAFT_275433) or (FRACYDRAFT_180243) or (FRACYDRAFT_264445 and FRACYDRAFT_291638 and FRACYDRAFT_236085 and FRACYDRAFT_241883) or (FRACYDRAFT_264445 and FRACYDRAFT_291638 and FRACYDRAFT_241883) or (FRACYDRAFT_291638) or (FRACYDRAFT_275433 and FRACYDRAFT_236085 and FRACYDRAFT_291638 and FRACYDRAFT_264445 and FRACYDRAFT_241883) or (FRACYDRAFT_236085).

Subsystem: formaldehyde assimilation III (dihydroxyacetone cycle)